Glycogen biosynthesis in Bowdeniella nasicola

Class: Glycan biosynthesis. Proteins placed by automatic annotation (unreviewed entries).

Member: glucose-1-phosphate adenylyltransferase (EC 2.7.7.27). Genes: glgC (BSZ39_02075, A0A1Q5Q519)
  alpha-D-glucose 1-phosphate + ATP + H(+) = ADP-alpha-D-glucose + diphosphate [RHEA:12120]
Member: maltokinase (EC 2.7.1.175). Genes: glgB (SAMN02910418_00218, A0A1H3VU48), glgB (BSZ39_08665, A0A1Q5Q1F7)
  D-maltose + ATP = alpha-maltose 1-phosphate + ADP + H(+) [RHEA:31915]
